# Protein translocation > nucleus > nucleocytoplasmic transport > nuclear pore complex (NPC) > outer ring > scaffold nucleoporin (NUP43)

Organism: Quercus lobata
Source: MapMan bin assignment (PLAZA 5.0)

Genes assigned to this bin (1):
- LOC115977298 (Transducin/WD40 repeat-like superfamily protein)

Identifier: 23.5.1.1.1.6
Parent bin: Protein translocation > nucleus > nucleocytoplasmic transport > nuclear pore complex (NPC) > outer ring
